Myo-inositol degradation into acetyl-CoA in Lacticaseibacillus rhamnosus GG

Class: Polyol metabolism. Proteins placed by automatic annotation (unreviewed entries).

Sub-pathway: acetyl-CoA from myo-inositol
Step 1 of 7: inositol 2-dehydrogenase (EC 1.1.1.18); D-chiro-inositol 1-dehydrogenase (EC 1.1.1.369). Genes: iolG (LRHM_0262, A0A809N2B7)
  myo-inositol + NAD(+) = scyllo-inosose + NADH + H(+) [RHEA:16949]
  1D-chiro-inositol + NAD(+) = scyllo-inosine + NADH + H(+) [RHEA:25832]
Step 2 of 7: myo-inosose-2 dehydratase (EC 4.2.1.44). Genes: iolE (LRHM_0264, A0A7S7FN34)
  scyllo-inosose = 3D-3,5/4-trihydroxycyclohexane-1,2-dione + H2O [RHEA:14065]
Step 3 of 7: 3D-(3,5/4)-trihydroxycyclohexane-1,2-dione acylhydrolase (decyclizing) (EC 3.7.1.22). Genes: iolD (LRHM_0261, A0A7S7FMX4)
  3D-3,5/4-trihydroxycyclohexane-1,2-dione + H2O = 5-deoxy-D-glucuronate + H(+) [RHEA:25836]
Step 4 of 7: 5-deoxy-glucuronate isomerase (EC 5.3.1.30). Genes: iolB (LRHM_0259, A0A7S7FM42)
  5-deoxy-D-glucuronate = 5-dehydro-2-deoxy-D-gluconate [RHEA:25840]
Step 5 of 7: 5-dehydro-2-deoxygluconokinase (EC 2.7.1.92). Genes: iolC (LRHM_0260, A0A7S7FM71)
  5-dehydro-2-deoxy-D-gluconate + ATP = 6-phospho-5-dehydro-2-deoxy-D-gluconate + ADP + H(+) [RHEA:13497]
Step 7 of 7: methylmalonate-semialdehyde dehydrogenase (CoA acylating) (EC 1.2.1.27). Genes: iolA (LRHM_0258, A0A7S7FM91)
  2-methyl-3-oxopropanoate + NAD(+) + CoA + H2O = propanoyl-CoA + hydrogencarbonate + NADH + H(+) [RHEA:20804]
  3-oxopropanoate + NAD(+) + CoA + H2O = hydrogencarbonate + acetyl-CoA + NADH + H(+) [RHEA:76615]
